# Pantothenate and CoA biosynthesis - Thermococcus barophilus
KEGG pathway tba00770
Organism: Thermococcus barophilus (Prokaryotes > Archaea > Methanobacteriota > Thermococcus)
Genes are placed on KEGG's reference pathway by orthology. The organism may not use every step.
Only part of this genome's gene assignments is listed here.
Class: Metabolism > Metabolism of cofactors and vitamins

[Coenzyme A biosynthesis, archaea, 2-oxoisovalerate => 4-phosphopantoate => CoA (module M00914, complete in this genome)]
1) 3-Methyl-2-oxobutanoic acid => 2-Dehydropantoate. 5,10-Methylenetetrahydrofolate + 3-Methyl-2-oxobutanoic acid + H2O <=> Tetrahydrofolate + 2-Dehydropantoate (R01226, EC 2.1.2.11). Catalysed by 3-methyl-2-oxobutanoate hydroxymethyltransferase: TERMP_00601.
2) 2-Dehydropantoate <=> (R)-Pantoate. (R)-Pantoate + NADP+ <=> 2-Dehydropantoate + NADPH + H+ (R02472, EC 1.1.1.169). Catalysed by 2-dehydropantoate 2-reductase: TERMP_01568.
3) (R)-Pantoate => (R)-4-Phosphopantoate. ATP + (R)-Pantoate <=> ADP + (R)-4-Phosphopantoate (R09378, EC 2.7.1.169). Catalysed by pantoate kinase: TERMP_01957.
4) (R)-4-Phosphopantoate => D-4'-Phosphopantothenate. ATP + (R)-4-Phosphopantoate + beta-Alanine <=> AMP + Diphosphate + D-4'-Phosphopantothenate (R09379, EC 6.3.2.36). Catalysed by 4-phosphopantoate---beta-alanine ligase: TERMP_01371.
5) D-4'-Phosphopantothenate => (R)-4'-Phosphopantothenoyl-L-cysteine. CTP + D-4'-Phosphopantothenate + L-Cysteine <=> CMP + Diphosphate + (R)-4'-Phosphopantothenoyl-L-cysteine (R04231, EC 6.3.2.5). Catalysed by phosphopantothenoylcysteine decarboxylase / phosphopantothenate---cysteine ligase: TERMP_00459.
6) (R)-4'-Phosphopantothenoyl-L-cysteine => Pantetheine 4'-phosphate. (R)-4'-Phosphopantothenoyl-L-cysteine <=> Pantetheine 4'-phosphate + CO2 (R03269, EC 4.1.1.36). Catalysed by phosphopantothenoylcysteine decarboxylase / phosphopantothenate---cysteine ligase: TERMP_00459.
7) Pantetheine 4'-phosphate <=> Dephospho-CoA. ATP + Pantetheine 4'-phosphate <=> Diphosphate + Dephospho-CoA (R03035, EC 2.7.7.3). Catalysed by pantetheine-phosphate adenylyltransferase: TERMP_01796.
8) Dephospho-CoA => CoA. GTP + Dephospho-CoA <=> GDP + CoA (R12608, EC 2.7.1.237). Catalysed by GTP-dependent dephospho-CoA kinase: TERMP_02014.

[Further reactions]
* L-Aspartate => beta-Alanine. L-Aspartate <=> beta-Alanine + CO2 (R00489, EC 4.1.1.11). Catalysed by tyrosine decarboxylase / aspartate 1-decarboxylase: TERMP_01938.
* Dephospho-CoA => CoA. ATP + Dephospho-CoA <=> ADP + CoA (R00130, EC 2.7.1.24). Catalysed by dephospho-CoA kinase: TERMP_01442.
* 3-Ureidopropionate => beta-Alanine. 3-Ureidopropionate + H2O <=> beta-Alanine + CO2 + Ammonia (R00905, EC 3.5.1.6). Catalysed by beta-ureidopropionase: TERMP_01733.

[Modules complete in this genome]
* Coenzyme A biosynthesis, archaea, 2-oxoisovalerate => 4-phosphopantoate => CoA (M00914)
